A KEGG organism pathway
Organism: Halomonas halophila (Prokaryotes > Bacteria > other Gammaproteobacteria > Halomonas)
The steps and any description are KEGG's general ones. This genome's genes are matched to them by orthology.

[Reactions]
* L-Tryptophan => L-Formylkynurenine. L-Tryptophan + Oxygen <=> L-Formylkynurenine (R00678, EC 1.13.11.11). Catalysed by tryptophan 2,3-dioxygenase: kynA (QWG60_02800).
* 3-Hydroxy-L-kynurenine => 3-Hydroxyanthranilate. 3-Hydroxy-L-kynurenine + H2O <=> 3-Hydroxyanthranilate + L-Alanine (R02668, EC 3.7.1.3). Catalysed by kynureninase: kynU (QWG60_02790).
* 3-Hydroxyanthranilate => Cinnavalininate. 2 3-Hydroxyanthranilate + 4 Oxygen <=> Cinnavalininate + 2 Superoxide + 2 Hydrogen peroxide + 2 H+ (R02670, EC 1.11.1.21). Catalysed by catalase-peroxidase: katG (QWG60_02830).
* L-Formylkynurenine => Formylanthranilate. L-Formylkynurenine + H2O <=> Formylanthranilate + L-Alanine (R03936, EC 3.7.1.3). Catalysed by kynureninase: kynU.
* L-Kynurenine => Anthranilate. L-Kynurenine + H2O <=> Anthranilate + L-Alanine (R00987, EC 3.7.1.3). Catalysed by kynureninase: kynU.
* 2-Oxoadipate => Glutaryl-CoA. 2-Oxoadipate + CoA + NAD+ <=> Glutaryl-CoA + CO2 + NADH + H+ (R01933, EC 1.2.1.-). Catalysed by dihydrolipoyl dehydrogenase: lpdA (QWG60_05995); 2-oxoglutarate dehydrogenase E2 component (dihydrolipoamide succinyltransferase): odhB (QWG60_05990).
* Glutaryl-CoA => Crotonoyl-CoA. Glutaryl-CoA + Electron-transferring flavoprotein <=> Crotonoyl-CoA + Reduced electron-transferring flavoprotein + CO2 (R02488, EC 1.3.8.6). Catalysed by glutaryl-CoA dehydrogenase: QWG60_07630.
* Crotonoyl-CoA => (S)-3-Hydroxybutanoyl-CoA. (S)-3-Hydroxybutanoyl-CoA <=> Crotonoyl-CoA + H2O (R03026, EC 4.2.1.17). Catalysed by 3-hydroxyacyl-CoA dehydrogenase / enoyl-CoA hydratase / 3-hydroxybutyryl-CoA epimerase / enoyl-CoA isomerase: fadB (QWG60_12325).
* (S)-3-Hydroxybutanoyl-CoA => Acetoacetyl-CoA. (S)-3-Hydroxybutanoyl-CoA + NAD+ <=> Acetoacetyl-CoA + NADH + H+ (R01975, EC 1.1.1.35). Catalysed by 3-hydroxyacyl-CoA dehydrogenase / enoyl-CoA hydratase / 3-hydroxybutyryl-CoA epimerase / enoyl-CoA isomerase: fadB.
* Acetoacetyl-CoA => Acetyl-CoA. 2 Acetyl-CoA <=> CoA + Acetoacetyl-CoA (R00238, EC 2.3.1.9). Catalysed by acetyl-CoA C-acetyltransferase: QWG60_06690, QWG60_15670.

Name of this pathway: Tryptophan metabolism - Halomonas halophila
KEGG pathway hhao00380
Class: Metabolism > Amino acid metabolism
